One subsystem of EMBL GEMs Bordetella petrii DSM 12804, a genome-scale metabolic model of Bordetella petrii DSM 12804: 145 reactions and 114 genes.
The model file names no subsystems; reactions are grouped by the subsystem or pathway that their identifiers have in BiGG, VMH, KEGG or MetaCyc, so a group may be only a fragment of its pathway.

- 2-Acyl-sn-glycero-3-phosphoethanolamine (n-C14:0) [periplasm] => 2-Acyl-sn-glycero-3-phosphoethanolamine (n-C14:0) [cytosol]. 2-Acyl-sn-glycero-3-phosphoethanolamine (n-C14:0) transporter via facilitated diffusion (periplasm), encoded by WP_041862815.1.
- 2-Acyl-sn-glycero-3-phosphoethanolamine (n-C14:1) [periplasm] => 2-Acyl-sn-glycero-3-phosphoethanolamine (n-C14:1) [cytosol]. 2-Acyl-sn-glycero-3-phosphoethanolamine (n-C14:1) transporter via facilitated diffusion (periplasm), encoded by WP_041862815.1.
- 2-Acyl-sn-glycero-3-phosphoethanolamine (n-C16:1) [periplasm] => 2-Acyl-sn-glycero-3-phosphoethanolamine (n-C16:1) [cytosol]. 2-Acyl-sn-glycero-3-phosphoethanolamine (n-C16:1) transporter via facilitated diffusion (periplasm), encoded by WP_041862815.1.
- 2-Acyl-sn-glycero-3-phosphoethanolamine (n-C18:1) [periplasm] => 2-Acyl-sn-glycero-3-phosphoethanolamine (n-C18:1) [cytosol]. 2-Acyl-sn-glycero-3-phosphoethanolamine (n-C18:1) transporter via facilitated diffusion (periplasm), encoded by WP_041862815.1.
- 2-Acyl-sn-glycero-3-phosphoglycerol (n-C14:1) [periplasm] => 2-Acyl-sn-glycero-3-phosphoglycerol (n-C14:1) [cytosol]. 2-Acyl-sn-glycero-3-phosphoglycerol (n-C14:1) transporter via facilitated diffusion (periplasm), encoded by WP_041862815.1.
- H+ [periplasm] + 2-Dehydro-D-gluconate [periplasm] => H+ [cytosol] + 2-Dehydro-D-gluconate [cytosol]. 2DHGLCNkt tpp, no gene assigned.
- H+ [periplasm] + 3,4-Dihydroxybenzoate [periplasm] <=> H+ [cytosol] + 3,4-Dihydroxybenzoate [cytosol]. 3,4DHBZ1t LPAREN pp RPAREN, encoded by WP_012248415.1.
- H+ [periplasm] + 3-Methylbutanoic acid [periplasm] => H+ [cytosol] + 3-Methylbutanoic acid [cytosol]. H+/Isovalerate symport (periplasm), encoded by WP_012248493.1.
- Sodium [periplasm] + 3-Methylbutanoic acid [periplasm] => Sodium [cytosol] + 3-Methylbutanoic acid [cytosol]. Na+/Isovalerate symport (periplasm), encoded by WP_012248493.1.
- H+ [periplasm] + 4-Hydroxyphenylacetate [periplasm] => H+ [cytosol] + 4-Hydroxyphenylacetate [cytosol]. 4 hydroxyphenylacetate transport in via proton symport periplasm, encoded by WP_012248906.1.
- Acetoacetate [periplasm] + H+ [periplasm] <=> Acetoacetate [cytosol] + H+ [cytosol]. Acetoacetate transport via proton symport  (periplasm), encoded by WP_012251354.1.
- Acetate [periplasm] + H+ [periplasm] <=> Acetate [cytosol] + H+ [cytosol]. Acetate reversible transport via proton symport (periplasm), encoded by WP_012248493.1.
- Acetate [periplasm] + Sodium [periplasm] <=> Acetate [cytosol] + Sodium [cytosol]. Na+/Acetate symport (periplasm), encoded by WP_012248493.1.
- Adenine [periplasm] + H+ [periplasm] <=> Adenine [cytosol] + H+ [cytosol]. Adenine transport via proton symport (reversible) (periplasm), encoded by WP_012249461.1.
- ATP [cytosol] + H2O [cytosol] + L-Alanine [periplasm] => ADP [cytosol] + L-Alanine [cytosol] + H+ [cytosol] + Phosphate [cytosol]. L-alanine transport via ABC system (periplasm), encoded by (WP_012249223.1 and WP_012249233.1 and WP_012249234.1 and WP_012249235.1 and WP_041863841.1) or (WP_012249223.1 and WP_012249233.1 and WP_012249235.1 and WP_012249561.1 and WP_041863841.1).
- ATP [cytosol] + H2O [cytosol] + D-Alanyl-D-alanine [periplasm] => ADP [cytosol] + D-Alanyl-D-alanine [cytosol] + H+ [cytosol] + Phosphate [cytosol]. D-alanyl-D-alanine (DalaDala) transport via ABC system (periplasm), encoded by (WP_012247132.1 and WP_012249320.1 and WP_012249758.1 and WP_012249984.1 and WP_041862700.1) or (WP_012247132.1 and WP_012249758.1 and WP_012249984.1 and WP_012251821.1 and WP_041862700.1) or (WP_012247133.1 and WP_012247310.1 and WP_012248503.1 and WP_012249758.1 and WP_041862970.1) or (WP_012247310.1 and WP_012247379.1 and WP_012248503.1 and WP_012249758.1 and WP_012249759.1).
- L-Arabinose [cytosol] + H+ [periplasm] => H+ [cytosol] + L-Arabinose [periplasm]. L-arabinose transport via proton antiport (periplasm), encoded by WP_012248801.1 or WP_012251344.1.
- Arsenite [cytosol] + Sodium [periplasm] => Sodium [cytosol] + Arsenite [periplasm]. Arsenite transporter via sodium antiport (periplasm), encoded by WP_012251380.1.
- Arsenite [cytosol] + ATP [cytosol] + H2O [cytosol] => ADP [cytosol] + H+ [cytosol] + Phosphate [cytosol] + Arsenite [periplasm]. Arsenite efflux via ATP hydrolysis (periplasm) (EC 3.6.3.16), encoded by WP_012249619.1.
- ATP [cytosol] + H2O [cytosol] + L-Aspartate [periplasm] => ADP [cytosol] + L-Aspartate [cytosol] + H+ [cytosol] + Phosphate [cytosol]. L-aspartate transport via ABC system (periplasm) (EC 3.6.3.21), encoded by WP_012247525.1 and WP_012247526.1 and WP_012247527.1 and WP_012247528.1.
- ATP [cytosol] + H2O [cytosol] + Butanesulfonate [periplasm] => ADP [cytosol] + Butanesulfonate [cytosol] + H+ [cytosol] + Phosphate [cytosol]. Butanesulfonate transport via ABC system (periplasm), encoded by (WP_012247434.1 and WP_012247435.1 and WP_012249467.1) or (WP_012249314.1 and WP_012250775.1 and WP_050978235.1).
- Butyrate (n-C4:0) [periplasm] + H+ [periplasm] <=> Butyrate (n-C4:0) [cytosol] + H+ [cytosol]. Butyrate transport via proton symport, reversible (periplasm), encoded by WP_012248493.1 or WP_012251354.1.
- Butyrate (n-C4:0) [periplasm] + Sodium [periplasm] => Butyrate (n-C4:0) [cytosol] + Sodium [cytosol]. Butyrate transport via sodium symport (periplasm), encoded by WP_012248493.1.
- H+ [periplasm] + Benzyl alcohol [periplasm] => H+ [cytosol] + Benzyl alcohol [cytosol]. Benzyl alcohol transport in via proton symport (periplasm), no gene assigned.
- H+ [periplasm] + Benzoate [periplasm] => H+ [cytosol] + Benzoate [cytosol]. Benzoate transport in via proton symport (periplasm), encoded by WP_012248378.1.
- ATP [cytosol] + H2O [cytosol] + Cys-Gly [periplasm] => ADP [cytosol] + Cys-Gly [cytosol] + H+ [cytosol] + Phosphate [cytosol]. L-Cysteinylglycine (Cys-Gly) transport via ABC system (periplasm), encoded by (WP_012247133.1 and WP_012247310.1 and WP_012248503.1 and WP_012249758.1 and WP_041862970.1) or (WP_012247310.1 and WP_012247379.1 and WP_012248503.1 and WP_012249758.1 and WP_012249759.1).
- Citrate [periplasm] + H+ [periplasm] => Citrate [cytosol] + H+ [cytosol]. CITt kt, encoded by WP_012251707.1.
- CO2 [periplasm] <=> CO2 [cytosol]. CO2 transporter via diffusion (periplasm), spontaneous (no gene).
- D-Carnitine [periplasm] + H+ [periplasm] <=> D-Carnitine [cytosol] + H+ [cytosol]. D-carnitine outward transport (H+ antiport), encoded by WP_012248749.1.
- L-Carnitine [periplasm] + H+ [periplasm] <=> L-Carnitine [cytosol] + H+ [cytosol]. L-carnitine outward transport (H+ antiport), encoded by WP_012248749.1.
- ATP [cytosol] + H2O [cytosol] + Crotonobetaine [periplasm] => ADP [cytosol] + Crotonobetaine [cytosol] + H+ [cytosol] + Phosphate [cytosol]. Crotonobetaine transport via ABC system (periplasm), no gene assigned.
- Crotonobetaine [periplasm] + H+ [periplasm] <=> Crotonobetaine [cytosol] + H+ [cytosol]. Cronobetaine outward transport (H+ antiport), encoded by WP_012248749.1.
- D-Alanine [periplasm] + H+ [periplasm] => D-Alanine [cytosol] + H+ [cytosol]. D-alanine transport in via proton symport (periplasm), no gene assigned.
- 2-Dehydro-3-deoxy-D-gluconate [periplasm] + H+ [periplasm] <=> 2-Dehydro-3-deoxy-D-gluconate [cytosol] + H+ [cytosol]. 2-dehydro-3-deoxy-D-gluconate transport via proton symport, reversible (periplasm), encoded by WP_012248903.1.
- ATP [cytosol] + H2O [cytosol] + Ethanesulfonate [periplasm] => ADP [cytosol] + Ethanesulfonate [cytosol] + H+ [cytosol] + Phosphate [cytosol]. Ethanesulfonate transport via ABC system (periplasm), encoded by (WP_012247434.1 and WP_012247435.1 and WP_012249467.1) or (WP_012249312.1 and WP_012249314.1 and WP_050978235.1) or (WP_012249314.1 and WP_012250775.1 and WP_050978235.1).
- Ethanol [periplasm] <=> Ethanol [cytosol]. Ethanol reversible transport via diffusion (periplasm), spontaneous (no gene).
- GTP [cytosol] + H2O [cytosol] + Fe2+ [periplasm] => Fe2+ [cytosol] + GDP [cytosol] + H+ [cytosol] + Phosphate [cytosol]. Iron (II) transport via ABC system (GTP) (periplasm), encoded by WP_012248687.1.
- GTP [cytosol] + H2O [cytosol] + Fe3+ [periplasm] => Fe3+ [cytosol] + GDP [cytosol] + H+ [cytosol] + Phosphate [cytosol]. Iron (III) transport via ABC system (GTP) (periplasm), encoded by WP_012248687.1.
- ATP [cytosol] + Enterochelin [cytosol] + H2O [cytosol] => ADP [cytosol] + H+ [cytosol] + Phosphate [cytosol] + Enterochelin [periplasm]. Enterochelin transport2 via ABC system periplasm, encoded by WP_012250260.1.
- ATP [cytosol] + H2O [cytosol] + Sn-Glycero-3-phosphocholine [periplasm] => ADP [cytosol] + Sn-Glycero-3-phosphocholine [cytosol] + H+ [cytosol] + Phosphate [cytosol]. Sn-glycerol-3-phosphocholine transport via ABC system (periplasm), encoded by WP_012249226.1 and WP_012249227.1 and WP_012249228.1 and WP_012249229.1.
- ATP [cytosol] + H2O [cytosol] + Sn-Glycero-3-phosphoethanolamine [periplasm] => ADP [cytosol] + Sn-Glycero-3-phosphoethanolamine [cytosol] + H+ [cytosol] + Phosphate [cytosol]. Sn-glycerol-3-phosphoethanolamine transport via ABC system (periplasm), encoded by WP_012249226.1 and WP_012249227.1 and WP_012249228.1 and WP_012249229.1.
- ATP [cytosol] + H2O [cytosol] + Glycerophosphoglycerol [periplasm] => ADP [cytosol] + Glycerophosphoglycerol [cytosol] + H+ [cytosol] + Phosphate [cytosol]. Sn-glycerol-3-phosphoglycerol transport via ABC system (periplasm), encoded by WP_012249226.1 and WP_012249227.1 and WP_012249228.1 and WP_012249229.1.
- ATP [cytosol] + H2O [cytosol] + Sn-Glycero-3-phospho-1-inositol [periplasm] => ADP [cytosol] + Sn-Glycero-3-phospho-1-inositol [cytosol] + H+ [cytosol] + Phosphate [cytosol]. Sn-glycerol-3-phosphoethanolamine transport via ABC system (periplasm), encoded by WP_012249226.1 and WP_012249227.1 and WP_012249228.1 and WP_012249229.1.
- ATP [cytosol] + H2O [cytosol] + Glycerophosphoserine [periplasm] => ADP [cytosol] + Glycerophosphoserine [cytosol] + H+ [cytosol] + Phosphate [cytosol]. Sn-glycerol-3-phosphoserine transport via ABC system (periplasm), encoded by WP_012249226.1 and WP_012249227.1 and WP_012249228.1 and WP_012249229.1.
- D-Galacturonate [periplasm] + H+ [periplasm] <=> D-Galacturonate [cytosol] + H+ [cytosol]. D-galacturonate transport via proton symport, reversible (periplasm), encoded by WP_012250324.1.
- D-Gluconate [periplasm] + H+ [periplasm] <=> D-Gluconate [cytosol] + H+ [cytosol]. D-gluconate transport via proton symport, reversible (periplasm), no gene assigned.
- D-Glucuronate [periplasm] + H+ [periplasm] <=> D-Glucuronate [cytosol] + H+ [cytosol]. D-glucuronate transport via proton symport, reversible (periplasm), encoded by WP_012250324.1.
- ATP [cytosol] + H2O [cytosol] + L-Glutamine [periplasm] => ADP [cytosol] + L-Glutamine [cytosol] + H+ [cytosol] + Phosphate [cytosol]. L-glutamine transport via ABC system (periplasm) (EC 3.6.3.21), encoded by (WP_012249404.1 and WP_012249405.1) or (WP_012249152.1 and WP_012249153.1 and WP_012249154.1).
- ATP [cytosol] + H2O [cytosol] + L-Glutamate [periplasm] => ADP [cytosol] + L-Glutamate [cytosol] + H+ [cytosol] + Phosphate [cytosol]. L-glutamate transport via ABC system (periplasm) (EC 3.6.3.21), encoded by WP_012247525.1 and WP_012247526.1 and WP_012247527.1 and WP_012247528.1.
- Glycine betaine [periplasm] + H+ [periplasm] => Glycine betaine [cytosol] + H+ [cytosol]. Glycine betaine transport via proton symport (periplasm), encoded by WP_012248749.1.
- ATP [cytosol] + H2O [cytosol] + Glycerol 2-phosphate [periplasm] => ADP [cytosol] + Glycerol 2-phosphate [cytosol] + H+ [cytosol] + Phosphate [cytosol]. Sn-Glycerol 2-phosphate transport via ABC system (periplasm), encoded by WP_012249226.1 and WP_012249227.1 and WP_012249228.1 and WP_012249229.1.
- ATP [cytosol] + H2O [cytosol] + Glycerol 3-phosphate [periplasm] => ADP [cytosol] + Glycerol 3-phosphate [cytosol] + H+ [cytosol] + Phosphate [cytosol]. Sn-Glycerol 3-phosphate transport via ABC system (periplasm) (EC 3.6.3.20), encoded by WP_012249226.1 and WP_012249227.1 and WP_012249228.1 and WP_012249229.1.
- Glycerol [cytosol] <=> Glycerol [periplasm]. Glycerol transport via channel (periplasm), spontaneous (no gene).
- Guanine [periplasm] <=> Guanine [cytosol]. Guanine transport via diffusion (periplasm), no gene assigned.
- H2O [periplasm] <=> H2O [cytosol]. H2O transport via diffusion (periplasm), encoded by WP_012247334.1 (can also be spontaneous).
- H+ [periplasm] + Hexanoate (n-C6:0) [periplasm] <=> H+ [cytosol] + Hexanoate (n-C6:0) [cytosol]. Hexanoate transport via proton symport, reversible (periplasm), encoded by WP_012251354.1.
- ATP [cytosol] + H2O [cytosol] + L-Histidine [periplasm] => ADP [cytosol] + H+ [cytosol] + L-Histidine [cytosol] + Phosphate [cytosol]. L-histidine transport via ABC system (periplasm) (EC 3.6.3.21), encoded by (WP_012249404.1 and WP_012249405.1) or (WP_012247525.1 and WP_012247526.1 and WP_012247527.1 and WP_012247528.1).
- L-Homoserine [cytosol] + H+ [periplasm] => H+ [cytosol] + L-Homoserine [periplasm]. L-homoserineserine efflux via proton symport, encoded by WP_012247119.1 or WP_012247870.1 or WP_085970223.1.
- H+ [periplasm] + Isocitrate [periplasm] <=> H+ [cytosol] + Isocitrate [cytosol]. ICITt kt, encoded by WP_012251707.1.
- ATP [cytosol] + H2O [cytosol] + L-Isoleucine [periplasm] => ADP [cytosol] + H+ [cytosol] + L-Isoleucine [cytosol] + Phosphate [cytosol]. L-isoleucine transport via ABC system (periplasm), encoded by (WP_012247525.1 and WP_012247526.1 and WP_012247527.1 and WP_012247528.1) or (WP_012248120.1 and WP_012249561.1 and WP_012249562.1 and WP_012249563.1 and WP_012251715.1) or (WP_012248637.1 and WP_012249559.1 and WP_012251716.1 and WP_012251717.1 and WP_012251718.1) or (WP_012249223.1 and WP_012249233.1 and WP_012249234.1 and WP_012249235.1 and WP_041863841.1) or (WP_012249223.1 and WP_012249233.1 and WP_012249235.1 and WP_012249561.1 and WP_041863841.1) or (WP_012249233.1 and WP_012249234.1 and WP_012249235.1 and WP_012249563.1 and WP_041863841.1).
- ATP [cytosol] + H2O [cytosol] + Isethionic acid [periplasm] => ADP [cytosol] + H+ [cytosol] + Isethionic acid [cytosol] + Phosphate [cytosol]. Isethionate transport via ABC system (periplasm), encoded by (WP_012247434.1 and WP_012247435.1 and WP_012249467.1) or (WP_012249312.1 and WP_012249314.1 and WP_050978235.1) or (WP_012249314.1 and WP_012250775.1 and WP_050978235.1).
- ATP [cytosol] + H2O [cytosol] + KDO(2)-lipid IV(A) [cytosol] => ADP [cytosol] + H+ [cytosol] + Phosphate [cytosol] + KDO(2)-lipid IV(A) [periplasm]. KDO(2)-lipid IV A transport via ABC system (periplasm), encoded by WP_012248784.1 or WP_050978251.1.
- ATP [cytosol] + H2O [cytosol] + L-Leucine [periplasm] => ADP [cytosol] + H+ [cytosol] + L-Leucine [cytosol] + Phosphate [cytosol]. L-leucine transport via ABC system (periplasm), encoded by (WP_012247525.1 and WP_012247526.1 and WP_012247527.1 and WP_012247528.1) or (WP_012249233.1 and WP_012249234.1 and WP_012249235.1 and WP_041863841.1) or (WP_012248120.1 and WP_012249561.1 and WP_012249562.1 and WP_012249563.1 and WP_012251715.1) or (WP_012248637.1 and WP_012249559.1 and WP_012251716.1 and WP_012251717.1 and WP_012251718.1) or (WP_012249223.1 and WP_012249233.1 and WP_012249234.1 and WP_012249235.1 and WP_041863841.1) or (WP_012249223.1 and WP_012249233.1 and WP_012249235.1 and WP_012249561.1 and WP_041863841.1) or (WP_012249233.1 and WP_012249234.1 and WP_012249235.1 and WP_012249563.1 and WP_041863841.1) or (WP_012249233.1 and WP_012249234.1 and WP_012249235.1 and WP_012251714.1 and WP_041863841.1) or (WP_012249233.1 and WP_012249235.1 and WP_012249561.1 and WP_012251714.1 and WP_041863841.1).
- Methanol [periplasm] <=> Methanol [cytosol]. Methanol reversible transport via diffusion (periplasm), spontaneous (no gene).
- ATP [cytosol] + H2O [cytosol] + L-Methionine [periplasm] => ADP [cytosol] + H+ [cytosol] + L-Methionine [cytosol] + Phosphate [cytosol]. L-methionine transport via ABC system (periplasm), encoded by (WP_012247736.1 and WP_012247737.1) or (WP_012247736.1 and WP_012247737.1 and WP_012247738.1) or (WP_012247525.1 and WP_012247526.1 and WP_012247527.1 and WP_012247528.1).
- ATP [cytosol] + H2O [cytosol] + Methanesulfonate [periplasm] => ADP [cytosol] + H+ [cytosol] + Methanesulfonate [cytosol] + Phosphate [cytosol]. Methanesulfonate transport via ABC system (periplasm), encoded by (WP_012247434.1 and WP_012247435.1 and WP_012249467.1) or (WP_012249312.1 and WP_012249314.1 and WP_050978235.1) or (WP_012249314.1 and WP_012250775.1 and WP_050978235.1).
- M-Xylene [periplasm] <=> M-Xylene [cytosol]. XYLtpp, no gene assigned.
- Nickel [cytosol] + H+ [periplasm] + Potassium [periplasm] => H+ [cytosol] + Potassium [cytosol] + Nickel [periplasm]. Nickel transport out via antiport (periplasm), no gene assigned.
- H+ [periplasm] + Nitrate [periplasm] => H+ [cytosol] + Nitrate [cytosol]. Nitrate transport in via proton symport (periplasm), encoded by WP_012251803.1.
- 2 H+ [periplasm] + Oxaloacetate [periplasm] => 2 H+ [cytosol] + Oxaloacetate [cytosol]. Oxaloacetate transport via proton symport 2 H  periplasm, encoded by WP_085970223.1.
- Formate [cytosol] + Oxalate [periplasm] <=> Oxalate [cytosol] + Formate [periplasm]. Oxalate:Formate antiporter (periplasm), encoded by WP_012249112.1.
- ATP [cytosol] + H2O [cytosol] + 1,2-didodecanoyl-sn-glycerol 3-phosphate [cytosol] => ADP [cytosol] + H+ [cytosol] + Phosphate [cytosol] + 1,2-didodecanoyl-sn-glycerol 3-phosphate [periplasm]. Phosphatidate transport via ABC system (n-C12:0, periplasm), encoded by WP_012248784.1 or WP_050978251.1.
- ATP [cytosol] + H2O [cytosol] + 1,2-ditetradecanoyl-sn-glycerol 3-phosphate [cytosol] => ADP [cytosol] + H+ [cytosol] + Phosphate [cytosol] + 1,2-ditetradecanoyl-sn-glycerol 3-phosphate [periplasm]. Phosphatidate transport via ABC system (n-C14:0, periplasm), encoded by WP_012248784.1 or WP_050978251.1.
- ATP [cytosol] + H2O [cytosol] + 1,2-ditetradec-7-enoyl-sn-glycerol 3-phosphate [cytosol] => ADP [cytosol] + H+ [cytosol] + Phosphate [cytosol] + 1,2-ditetradec-7-enoyl-sn-glycerol 3-phosphate [periplasm]. Phosphatidate transport via ABC system (n-C14:1, periplasm), encoded by WP_012248784.1 or WP_050978251.1.
- ATP [cytosol] + H2O [cytosol] + 1,2-dihexadecanoyl-sn-glycerol 3-phosphate [cytosol] => ADP [cytosol] + H+ [cytosol] + Phosphate [cytosol] + 1,2-dihexadecanoyl-sn-glycerol 3-phosphate [periplasm]. Phosphatidate transport via ABC system (n-C16:0, periplasm), encoded by WP_012248784.1 or WP_050978251.1.
- ATP [cytosol] + H2O [cytosol] + 1,2-dihexadec-9-enoyl-sn-glycerol 3-phosphate [cytosol] => ADP [cytosol] + H+ [cytosol] + Phosphate [cytosol] + 1,2-dihexadec-9-enoyl-sn-glycerol 3-phosphate [periplasm]. Phosphatidate transport via ABC system (n-C16:1, periplasm), encoded by WP_012248784.1 or WP_050978251.1.
- ATP [cytosol] + H2O [cytosol] + 1,2-dioctadecanoyl-sn-glycerol 3-phosphate [cytosol] => ADP [cytosol] + H+ [cytosol] + Phosphate [cytosol] + 1,2-dioctadecanoyl-sn-glycerol 3-phosphate [periplasm]. Phosphatidate transport via ABC system (n-C18:0, periplasm), encoded by WP_012248784.1 or WP_050978251.1.
- ATP [cytosol] + H2O [cytosol] + 1,2-dioctadec-11-enoyl-sn-glycerol 3-phosphate [cytosol] => ADP [cytosol] + H+ [cytosol] + Phosphate [cytosol] + 1,2-dioctadec-11-enoyl-sn-glycerol 3-phosphate [periplasm]. Phosphatidate transport via ABC system (n-C18:1, periplasm), encoded by WP_012248784.1 or WP_050978251.1.
- ATP [cytosol] + H2O [cytosol] + Phosphatidylethanolamine (didodecanoyl, n-C12:0) [cytosol] => ADP [cytosol] + H+ [cytosol] + Phosphate [cytosol] + Phosphatidylethanolamine (didodecanoyl, n-C12:0) [periplasm]. Phosphatidylethanolamine transport via ABC system (n-C12:0, periplasm), encoded by WP_012248784.1 or WP_050978251.1.
- ATP [cytosol] + H2O [cytosol] + Phosphatidylethanolamine (ditetradecanoyl, n-C14:0) [cytosol] => ADP [cytosol] + H+ [cytosol] + Phosphate [cytosol] + Phosphatidylethanolamine (ditetradecanoyl, n-C14:0) [periplasm]. Phosphatidylethanolamine transport via ABC system (n-C14:0, periplasm), encoded by WP_012248784.1 or WP_050978251.1.
- ATP [cytosol] + H2O [cytosol] + Phosphatidylethanolamine (ditetradec-7-enoyl, n-C14:1) [cytosol] => ADP [cytosol] + H+ [cytosol] + Phosphate [cytosol] + Phosphatidylethanolamine (ditetradec-7-enoyl, n-C14:1) [periplasm]. Phosphatidylethanolamine transport via ABC system (n-C14:1, periplasm), encoded by WP_012248784.1 or WP_050978251.1.
- ATP [cytosol] + H2O [cytosol] + Phosphatidylethanolamine (dihexadecanoyl, n-C16:0) [cytosol] => ADP [cytosol] + H+ [cytosol] + Phosphate [cytosol] + Phosphatidylethanolamine (dihexadecanoyl, n-C16:0) [periplasm]. Phosphatidylethanolamine transport via ABC system (n-C16:0, periplasm), encoded by WP_012248784.1 or WP_050978251.1.
- ATP [cytosol] + H2O [cytosol] + Phosphatidylethanolamine (dihexadec-9enoyl, n-C16:1) [cytosol] => ADP [cytosol] + H+ [cytosol] + Phosphate [cytosol] + Phosphatidylethanolamine (dihexadec-9enoyl, n-C16:1) [periplasm]. Phosphatidylethanolamine transport via ABC system (n-C16:1, periplasm), encoded by WP_012248784.1 or WP_050978251.1.
- ATP [cytosol] + H2O [cytosol] + Phosphatidylethanolamine (dioctadecanoyl, n-C18:0) [cytosol] => ADP [cytosol] + H+ [cytosol] + Phosphate [cytosol] + Phosphatidylethanolamine (dioctadecanoyl, n-C18:0) [periplasm]. Phosphatidylethanolamine transport via ABC system (n-C18:0, periplasm), encoded by WP_012248784.1 or WP_050978251.1.
- ATP [cytosol] + H2O [cytosol] + Phosphatidylethanolamine (dioctadec-11-enoyl, n-C18:1) [cytosol] => ADP [cytosol] + H+ [cytosol] + Phosphate [cytosol] + Phosphatidylethanolamine (dioctadec-11-enoyl, n-C18:1) [periplasm]. Phosphatidylethanolamine transport via ABC system (n-C18:1, periplasm), encoded by WP_012248784.1 or WP_050978251.1.
- ATP [cytosol] + H2O [cytosol] + Phosphatidylglycerol (didodecanoyl, n-C12:0) [cytosol] => ADP [cytosol] + H+ [cytosol] + Phosphate [cytosol] + Phosphatidylglycerol (didodecanoyl, n-C12:0) [periplasm]. Phosphatidylglycerol transport via ABC system (n-C12:0, periplasm), encoded by WP_012248784.1 or WP_050978251.1.
- ATP [cytosol] + H2O [cytosol] + Phosphatidylglycerol (ditetradecanoyl, n-C14:0) [cytosol] => ADP [cytosol] + H+ [cytosol] + Phosphate [cytosol] + Phosphatidylglycerol (ditetradecanoyl, n-C14:0) [periplasm]. Phosphatidylglycerol transport via ABC system (n-C14:0, periplasm), encoded by WP_012248784.1 or WP_050978251.1.
- ATP [cytosol] + H2O [cytosol] + Phosphatidylglycerol (ditetradec-7-enoyl, n-C14:1) [cytosol] => ADP [cytosol] + H+ [cytosol] + Phosphate [cytosol] + Phosphatidylglycerol (ditetradec-7-enoyl, n-C14:1) [periplasm]. Phosphatidylglycerol transport via ABC system (n-C14:1, periplasm), encoded by WP_012248784.1 or WP_050978251.1.
- ATP [cytosol] + H2O [cytosol] + Phosphatidylglycerol (dihexadecanoyl, n-C16:0) [cytosol] => ADP [cytosol] + H+ [cytosol] + Phosphate [cytosol] + Phosphatidylglycerol (dihexadecanoyl, n-C16:0) [periplasm]. Phosphatidylglycerol transport via ABC system (n-C16:0, periplasm), encoded by WP_012248784.1 or WP_050978251.1.
- ATP [cytosol] + H2O [cytosol] + Phosphatidylglycerol (dihexadec-9-enoyl, n-C16:1) [cytosol] => ADP [cytosol] + H+ [cytosol] + Phosphate [cytosol] + Phosphatidylglycerol (dihexadec-9-enoyl, n-C16:1) [periplasm]. Phosphatidylglycerol transport via ABC system (n-C16:1, periplasm), encoded by WP_012248784.1 or WP_050978251.1.
- ATP [cytosol] + H2O [cytosol] + Phosphatidylglycerol (dioctadecanoyl, n-C18:0) [cytosol] => ADP [cytosol] + H+ [cytosol] + Phosphate [cytosol] + Phosphatidylglycerol (dioctadecanoyl, n-C18:0) [periplasm]. Phosphatidylglycerol transport via ABC system (n-C18:0, periplasm), encoded by WP_012248784.1 or WP_050978251.1.
- ATP [cytosol] + H2O [cytosol] + Phosphatidylglycerol (dioctadec-11-enoyl, n-C18:1) [cytosol] => ADP [cytosol] + H+ [cytosol] + Phosphate [cytosol] + Phosphatidylglycerol (dioctadec-11-enoyl, n-C18:1) [periplasm]. Phosphatidylglycerol transport via ABC system (n-C18:1, periplasm), encoded by WP_012248784.1 or WP_050978251.1.
- ATP [cytosol] + H2O [cytosol] + Phosphatidylglycerophosphate (didodecanoyl, n-C12:0) [cytosol] => ADP [cytosol] + H+ [cytosol] + Phosphate [cytosol] + Phosphatidylglycerophosphate (didodecanoyl, n-C12:0) [periplasm]. Phosphatidylglycerophosphate transport via ABC system (n-C12:0, periplasm), encoded by WP_012248784.1 or WP_050978251.1.
- ATP [cytosol] + H2O [cytosol] + Phosphatidylglycerophosphate (ditetradecanoyl, n-C14:0) [cytosol] => ADP [cytosol] + H+ [cytosol] + Phosphate [cytosol] + Phosphatidylglycerophosphate (ditetradecanoyl, n-C14:0) [periplasm]. Phosphatidylglycerophosphate transport via ABC system (n-C14:0, periplasm), encoded by WP_012248784.1 or WP_050978251.1.
- ATP [cytosol] + H2O [cytosol] + Phosphatidylglycerophosphate (ditetradec-7-enoyl, n-C14:1) [cytosol] => ADP [cytosol] + H+ [cytosol] + Phosphate [cytosol] + Phosphatidylglycerophosphate (ditetradec-7-enoyl, n-C14:1) [periplasm]. Phosphatidylglycerophosphate transport via ABC system (n-C14:1, periplasm), encoded by WP_012248784.1 or WP_050978251.1.
- ATP [cytosol] + H2O [cytosol] + Phosphatidylglycerophosphate (dihexadecanoyl, n-C16:0) [cytosol] => ADP [cytosol] + H+ [cytosol] + Phosphate [cytosol] + Phosphatidylglycerophosphate (dihexadecanoyl, n-C16:0) [periplasm]. Phosphatidylglycerophosphate transport via ABC system (n-C16:0, periplasm), encoded by WP_012248784.1 or WP_050978251.1.
- ATP [cytosol] + H2O [cytosol] + Phosphatidylglycerophosphate (dihexadec-9-enoyl, n-C16:1) [cytosol] => ADP [cytosol] + H+ [cytosol] + Phosphate [cytosol] + Phosphatidylglycerophosphate (dihexadec-9-enoyl, n-C16:1) [periplasm]. Phosphatidylglycerophosphate transport via ABC system (n-C16:1, periplasm), encoded by WP_012248784.1 or WP_050978251.1.
- ATP [cytosol] + H2O [cytosol] + Phosphatidylglycerophosphate (dioctadecanoyl, n-C18:0) [cytosol] => ADP [cytosol] + H+ [cytosol] + Phosphate [cytosol] + Phosphatidylglycerophosphate (dioctadecanoyl, n-C18:0) [periplasm]. Phosphatidylglycerophosphate transport via ABC system (n-C18:0, periplasm), encoded by WP_012248784.1 or WP_050978251.1.
- ATP [cytosol] + H2O [cytosol] + Phosphatidylglycerophosphate (dioctadec-11-enoyl, n-C18:1) [cytosol] => ADP [cytosol] + H+ [cytosol] + Phosphate [cytosol] + Phosphatidylglycerophosphate (dioctadec-11-enoyl, n-C18:1) [periplasm]. Phosphatidylglycerophosphate transport via ABC system (n-C18:1, periplasm), encoded by WP_012248784.1 or WP_050978251.1.
- 3 Sodium [periplasm] + Phosphate [periplasm] => 3 Sodium [cytosol] + Phosphate [cytosol]. Phosphate transport in via three Na+ symporter (periplasm), encoded by WP_012250025.1.
- H+ [periplasm] + Propionate (n-C3:0) [periplasm] => H+ [cytosol] + Propionate (n-C3:0) [cytosol]. H+/Propionate symporter (periplasm), encoded by WP_012248493.1.
- Sodium [periplasm] + Propionate (n-C3:0) [periplasm] => Sodium [cytosol] + Propionate (n-C3:0) [cytosol]. Na+/Propionate symporter (periplasm), encoded by WP_012248493.1.
- ATP [cytosol] + H2O [cytosol] + L-Proline [periplasm] => ADP [cytosol] + H+ [cytosol] + Phosphate [cytosol] + L-Proline [cytosol]. L-proline transport via ABC system (periplasm), encoded by WP_012247525.1 and WP_012247526.1 and WP_012247527.1 and WP_012247528.1.
- H+ [periplasm] + L-Proline [periplasm] <=> H+ [cytosol] + L-Proline [cytosol]. L-proline reversible transport via proton symport (periplasm), encoded by WP_012248749.1.
- ATP [cytosol] + H2O [cytosol] + L-Prolinylglycine [periplasm] => ADP [cytosol] + H+ [cytosol] + Phosphate [cytosol] + L-Prolinylglycine [cytosol]. L-Prolinylglycine (Pro-Gly) transport via ABC system (periplasm), encoded by (WP_012247133.1 and WP_012247310.1 and WP_012248503.1 and WP_012249758.1 and WP_041862970.1) or (WP_012247310.1 and WP_012247379.1 and WP_012248503.1 and WP_012249758.1 and WP_012249759.1).
- ATP [cytosol] + H2O [cytosol] + Putrescine [periplasm] => ADP [cytosol] + H+ [cytosol] + Phosphate [cytosol] + Putrescine [cytosol]. Putrescine transport via ABC system (periplasm) (EC 3.6.3.31), encoded by (WP_012248866.1 and WP_012248867.1 and WP_012248869.1 and WP_085970253.1) or (WP_012248867.1 and WP_012248869.1 and WP_041862975.1 and WP_085970253.1).
- P-methyltoluene [periplasm] <=> P-methyltoluene [cytosol]. P XYLtpp, no gene assigned.
- Pyridoxamine [periplasm] => Pyridoxamine [cytosol]. Pyridoxamine import, no gene assigned.
- H+ [periplasm] + Pyruvate [periplasm] <=> H+ [cytosol] + Pyruvate [cytosol]. Pyruvate reversible transport via proton symport (periplasm), encoded by WP_012248493.1.
- Sodium [periplasm] + Pyruvate [periplasm] => Sodium [cytosol] + Pyruvate [cytosol]. Pyruvate transport via sodium symport, encoded by WP_012248493.1.
- ATP [cytosol] + H2O [cytosol] + Salmochelin-S4 [cytosol] => ADP [cytosol] + H+ [cytosol] + Phosphate [cytosol] + Salmochelin-S4 [periplasm]. Salmochelin S4 transport via ABC system periplasm, encoded by WP_012250260.1.
- ATP [cytosol] + H2O [cytosol] + Sulfite [periplasm] => ADP [cytosol] + H+ [cytosol] + Phosphate [cytosol] + Sulfite [cytosol]. Sulfite transport via ABC system (periplasm), encoded by WP_012248826.1 and WP_012248827.1 and WP_012248828.1 and WP_012248829.1.
- Spermidine [cytosol] + H+ [periplasm] => H+ [cytosol] + Spermidine [periplasm]. Spermidine transport out via proton antiport (periplasm), encoded by WP_012248494.1.
- ATP [cytosol] + H2O [cytosol] + Sulfoacetate [periplasm] => ADP [cytosol] + H+ [cytosol] + Phosphate [cytosol] + Sulfoacetate [cytosol]. Sulfoacetate transport via ABC system (periplasm), encoded by (WP_012247434.1 and WP_012247435.1 and WP_012249467.1) or (WP_012249314.1 and WP_012250775.1 and WP_050978235.1).
- ATP [cytosol] + H2O [cytosol] + Taurine [periplasm] => ADP [cytosol] + H+ [cytosol] + Phosphate [cytosol] + Taurine [cytosol]. Taurine transport via ABC system (periplasm) (EC 3.6.3.36), encoded by (WP_012247434.1 and WP_012247435.1 and WP_012249467.1) or (WP_012249312.1 and WP_012249314.1 and WP_050978235.1).
- H+ [periplasm] + 4-Hydroxybenzoate [periplasm] <=> 4-Hydroxybenzoate [cytosol] + H+ [cytosol]. UHBZ1t LPAREN pp RPAREN, encoded by WP_012248415.1.
- H+ [periplasm] + Uracil [periplasm] => H+ [cytosol] + Uracil [cytosol]. Uracil transport in via proton symport (periplasm), encoded by WP_012250435.1.
- Urea [periplasm] <=> Urea [cytosol]. Urea transport via facilitate diffusion (periplasm), no gene assigned.
- ATP [cytosol] + H2O [cytosol] + L-Valine [periplasm] => ADP [cytosol] + H+ [cytosol] + Phosphate [cytosol] + L-Valine [cytosol]. L-valine transport via ABC system (periplasm), encoded by (WP_012247525.1 and WP_012247526.1 and WP_012247527.1 and WP_012247528.1) or (WP_012248120.1 and WP_012249561.1 and WP_012249562.1 and WP_012249563.1 and WP_012251715.1) or (WP_012248637.1 and WP_012249559.1 and WP_012251716.1 and WP_012251717.1 and WP_012251718.1) or (WP_012249223.1 and WP_012249233.1 and WP_012249234.1 and WP_012249235.1 and WP_041863841.1) or (WP_012249223.1 and WP_012249233.1 and WP_012249235.1 and WP_012249561.1 and WP_041863841.1) or (WP_012249233.1 and WP_012249234.1 and WP_012249235.1 and WP_012249563.1 and WP_041863841.1).
- ATP [cytosol] + H2O [cytosol] + L-Arginine [periplasm] => ADP [cytosol] + L-Arginine [cytosol] + H+ [cytosol] + Phosphate [cytosol]. L-arginine transport via ABC system (periplasm) (EC 3.6.3.21), encoded by (WP_012249404.1 and WP_012249405.1) or (WP_012247525.1 and WP_012247526.1 and WP_012247527.1 and WP_012247528.1).
- Agmatine [cytosol] + L-Arginine [periplasm] <=> L-Arginine [cytosol] + Agmatine [periplasm]. Arginine/agmatine antiport (periplasm), no gene assigned.
- Ornithine [cytosol] + L-Arginine [periplasm] <=> L-Arginine [cytosol] + Ornithine [periplasm]. Arginine/ornithine antiporter (periplasm), encoded by WP_012249336.1.
- L-Arginine [cytosol] + H+ [periplasm] => H+ [cytosol] + L-Arginine [periplasm]. L-arginine transport out via proton antiport (cytoplasm to periplasm), encoded by WP_012251561.1.
- H+ [periplasm] + Arsenate [periplasm] <=> Arsenate [cytosol] + H+ [cytosol]. Arsenate reversible transport via symport (periplasm), no gene assigned.
- Arsenate [cytosol] + Sodium [periplasm] => Sodium [cytosol] + Arsenate [periplasm]. Arsenate transporter via sodium antiport (periplasm), encoded by WP_012251380.1.
- ATP [cytosol] + H2O [cytosol] + Chromate [periplasm] => ADP [cytosol] + H+ [cytosol] + Phosphate [cytosol] + Chromate [cytosol]. Chromate transport via ABC system (periplasm), encoded by WP_012248826.1 and WP_012248827.1 and WP_012248828.1 and WP_012248829.1.
- H+ [periplasm] + Chromate [cytosol] => H+ [cytosol] + Chromate [periplasm]. Chromate transport out via proton antiport (cytoplasm to periplasm), encoded by WP_012250590.1 and WP_085970204.1.
- ATP [cytosol] + L-Cysteine [cytosol] + H2O [cytosol] => ADP [cytosol] + H+ [cytosol] + Phosphate [cytosol] + L-Cysteine [periplasm]. L-cysteine export via ABC system (cytoplasm to periplasm) (EC 3.6.3.21), encoded by WP_012247482.1 and WP_012247483.1.
- ATP [cytosol] + H2O [cytosol] + L-Cysteine [periplasm] => ADP [cytosol] + L-Cysteine [cytosol] + H+ [cytosol] + Phosphate [cytosol]. L-cysteine uptake via ABC system (periplasm) (EC 3.6.3.21), encoded by WP_012248928.1 and WP_012249327.1 and WP_012249783.1.
- L-Cysteine [cytosol] => L-Cysteine [periplasm]. L-cysteine export via facilitated transport, encoded by WP_012247138.1 or WP_012247665.1 or WP_012250242.1.
- H+ [periplasm] + D Arabinose [periplasm] => H+ [cytosol] + D Arabinose [cytosol]. D-arabinose transport via proton symport (periplasm), encoded by WP_041862823.1.
- H+ [periplasm] + D Arabinose [cytosol] => H+ [cytosol] + D Arabinose [periplasm]. D-arabinose transport via proton antiport (periplasm), encoded by WP_012247110.1 or WP_012251344.1.
- ATP [cytosol] + Reduced glutathione [cytosol] + H2O [cytosol] => ADP [cytosol] + H+ [cytosol] + Phosphate [cytosol] + Reduced glutathione [periplasm]. Glutathione export via ABC system (cytoplasm to periplasm), encoded by WP_012247482.1 and WP_012247483.1.
- ATP [cytosol] + H2O [cytosol] + Reduced glutathione [periplasm] => ADP [cytosol] + Reduced glutathione [cytosol] + H+ [cytosol] + Phosphate [cytosol]. Reduced glutathione via ABC system (periplasm), encoded by WP_012248715.1 and WP_012248716.1 and WP_012248717.1 and WP_012248718.1.
- H+ [cytosol] + Indole [cytosol] => H+ [periplasm] + Indole [periplasm]. Indole transport via proton symport, irreversible (periplasm), encoded by WP_012249933.1 or (WP_012249932.1 and WP_012249933.1) or (WP_012247511.1 and WP_012249932.1 and WP_012249933.1) or (WP_012247511.1 and WP_012249933.1 and WP_012251077.1).
- H+ [periplasm] + Indole [periplasm] <=> H+ [cytosol] + Indole [cytosol]. Indole transport via proton symport, reversible (periplasm), no gene assigned.
- Lactose [cytosol] + H+ [periplasm] => H+ [cytosol] + Lactose [periplasm]. Lactose transport via proton aniport (periplasm), encoded by WP_012248801.1 or WP_012251344.1.
- H+ [periplasm] + Lactose [periplasm] <=> H+ [cytosol] + Lactose [cytosol]. Lactose transport via proton symport (periplasm), no gene assigned.
- ATP [cytosol] + H2O [cytosol] + L-Lysine [periplasm] => ADP [cytosol] + H+ [cytosol] + L-Lysine [cytosol] + Phosphate [cytosol]. L-lysine transport via ABC system (periplasm) (EC 3.6.3.21), encoded by WP_012249404.1 and WP_012249405.1.
- L-Lysine [cytosol] + H+ [periplasm] => H+ [cytosol] + L-Lysine [periplasm]. L-lysine transport out via proton antiport (cytoplasm to periplasm), encoded by WP_012251561.1 or WP_041863334.1.
- H+ [periplasm] + L-Lysine [periplasm] => H+ [cytosol] + L-Lysine [cytosol]. L-lysine transport in via proton symport (periplasm), encoded by WP_012251316.1.
- H+ [periplasm] + Melibiose [periplasm] => H+ [cytosol] + Melibiose [cytosol]. Melibiose transport in via symport (periplasm), no gene assigned.
- Melibiose [cytosol] + H+ [periplasm] => H+ [cytosol] + Melibiose [periplasm]. Melibiose transport in via antiport (periplasm), encoded by WP_012248801.1 or WP_012251344.1.
- ATP [cytosol] + H2O [cytosol] + L-Threonine [periplasm] => ADP [cytosol] + H+ [cytosol] + Phosphate [cytosol] + L-Threonine [cytosol]. L-threonine transport via ABC system (periplasm), encoded by (WP_012249223.1 and WP_012249233.1 and WP_012249234.1 and WP_012249235.1 and WP_041863841.1) or (WP_012249223.1 and WP_012249233.1 and WP_012249235.1 and WP_012249561.1 and WP_041863841.1) or (WP_012249233.1 and WP_012249234.1 and WP_012249235.1 and WP_012249563.1 and WP_041863841.1).
- L-Threonine [cytosol] + H+ [periplasm] => H+ [cytosol] + L-Threonine [periplasm]. L-threonine efflux transport via proton antiport (periplasm), encoded by WP_012250245.1 or WP_012251053.1 or WP_085970223.1.

Genes: WP_041862815.1, WP_012248415.1, WP_012248493.1, WP_012248906.1, WP_012251354.1, WP_012249461.1, WP_012249223.1, WP_012249233.1, WP_012249234.1, WP_012249235.1, WP_041863841.1, WP_012249561.1, WP_012247132.1, WP_012249320.1, WP_012249758.1, WP_012249984.1, WP_041862700.1, WP_012251821.1, WP_012247133.1, WP_012247310.1, WP_012248503.1, WP_041862970.1, WP_012247379.1, WP_012249759.1, WP_012248801.1, WP_012251344.1, WP_012249404.1, WP_012249405.1, WP_012247525.1, WP_012247526.1, WP_012247527.1, WP_012247528.1, WP_012249336.1, WP_012251561.1, WP_012251380.1, WP_012249619.1, WP_012247434.1, WP_012247435.1, WP_012249467.1, WP_012249314.1, WP_012250775.1, WP_050978235.1, WP_012248378.1, WP_012251707.1, WP_012248749.1, WP_012248826.1, WP_012248827.1, WP_012248828.1, WP_012248829.1, WP_012250590.1, WP_085970204.1, WP_012247482.1, WP_012247483.1, WP_012248928.1, WP_012249327.1, WP_012249783.1, WP_012247138.1, WP_012247665.1, WP_012250242.1, WP_041862823.1, WP_012247110.1, WP_012248903.1, WP_012249312.1, WP_012248687.1, WP_012250260.1, WP_012249226.1, WP_012249227.1, WP_012249228.1, WP_012249229.1, WP_012250324.1, WP_012249152.1, WP_012249153.1, WP_012249154.1, WP_012248715.1, WP_012248716.1, WP_012248717.1, WP_012248718.1, WP_012247334.1, WP_012247119.1, WP_012247870.1, WP_085970223.1, WP_012248120.1, WP_012249562.1, WP_012249563.1, WP_012251715.1, WP_012248637.1, WP_012249559.1, WP_012251716.1, WP_012251717.1, WP_012251718.1, WP_012249933.1, WP_012249932.1, WP_012247511.1, WP_012251077.1, WP_012248784.1, WP_050978251.1, WP_012251714.1, WP_012251316.1, WP_041863334.1, WP_012247736.1, WP_012247737.1, WP_012247738.1, WP_012251803.1, WP_012249112.1, WP_012250025.1, WP_012248866.1, WP_012248867.1, WP_012248869.1, WP_085970253.1, WP_041862975.1, WP_012248494.1, WP_012250245.1, WP_012251053.1, WP_012250435.1

Subsystem: Transport, Inner Membrane